Inorganic Ion Transport and Metabolism in Thermoplasma volcanium GSS1
Subsystem of KBase model GCF_000011185.1, a genome-scale metabolic model of Thermoplasma volcanium GSS1. It holds 4 reactions and 3 genes.
The model file names no subsystems; reactions are grouped by the subsystem or pathway that their identifiers have in BiGG, VMH, KEGG or MetaCyc, so a group may be only a fragment of its pathway.

1. K(+)-importing ATPase, EC 3.6.3.10, 3.6.3.12, 7.2.2.d
   H2O [cytosol] + ATP [cytosol] + K+ [extracellular space] → ADP [cytosol] + Phosphate [cytosol] + H+ [cytosol] + K+ [cytosol]
   Genes: kdpB [TVG_RS02615] or kdpA [TVG_RS02610] or kdpC [TVG_RS02620]

2. ATP phosphohydrolase (ferric-ion-transporting), EC 3.6.3.30, 7.2.2.e
   H2O [cytosol] + ATP [cytosol] + fe3 [extracellular space] → ADP [cytosol] + Phosphate [cytosol] + H+ [cytosol] + fe3 [cytosol]

3. Hydrogen sulfide oxidation
   Sulfate + H+ → 2 O2 + H2S  (cytosol)

4. phosphate-transporting ATPase, EC 3.6.3.27, 3.A.1.7.-, 7.3.2.1
   H2O [cytosol] + ATP [cytosol] + Phosphate [extracellular space] → ADP [cytosol] + 2 Phosphate [cytosol] + H+ [cytosol]

Genes: kdpB, kdpA, kdpC